Cofactor and Prosthetic Group Biosynthesis in Corynebacterium genitalium ATCC 33030
Subsystem of EMBL GEMs Corynebacterium genitalium ATCC 33030, a genome-scale metabolic model of Corynebacterium genitalium ATCC 33030. It holds 108 reactions and 85 genes.
The model file names no subsystems; reactions are grouped by the subsystem or pathway that their identifiers have in BiGG, VMH, KEGG or MetaCyc, so a group may be only a fragment of its pathway.

- 4-amino-4-deoxychorismate => 4-Aminobenzoate + H+ + Pyruvate in the cytosol. 4-aminobenzoate synthase (EC 4.1.3.38), encoded by WP_005288684.1 or WP_005289967.1.
- 4-Aminobenzoate + 6-hydroxymethyl-dihydropterin pyrophosphate => Dihydropteroate + Diphosphate in the cytosol. Dihydropteroate synthase (EC 2.5.1.15), encoded by WP_005288522.1 or WP_005290793.1.
- ATP + Dihydropteroate + L-Glutamate => ADP + 7,8-Dihydrofolate + H+ + Phosphate in the cytosol. Dihydrofolate synthase (EC 6.3.2.17), encoded by WP_083770350.1.
- 7,8-Dihydrofolate + H+ + Nicotinamide adenine dinucleotide phosphate - reduced <=> Nicotinamide adenine dinucleotide phosphate + 5,6,7,8-Tetrahydrofolate in the cytosol. Dihydrofolate reductase (EC 1.5.1.3), encoded by WP_005291404.1.
- Glyceraldehyde 3-phosphate + H+ + Pyruvate => CO2 + 1-deoxy-D-xylulose 5-phosphate in the cytosol. 1-deoxy-D-xylulose 5-phosphate synthase (EC 2.2.1.7), encoded by WP_005289877.1.
- 1-deoxy-D-xylulose 5-phosphate + H+ + Nicotinamide adenine dinucleotide phosphate - reduced => 2-C-methyl-D-erythritol 4-phosphate + Nicotinamide adenine dinucleotide phosphate in the cytosol. 1-deoxy-D-xylulose reductoisomerase (EC 1.1.1.267), encoded by WP_005289695.1.
- 2-C-methyl-D-erythritol 4-phosphate + CTP + H+ => 4-(cytidine 5'-diphospho)-2-C-methyl-D-erythritol + Diphosphate in the cytosol. 2-C-methyl-D-erythritol 4-phosphate cytidylyltransferase (EC 2.7.7.60), encoded by WP_005288576.1.
- 4-(cytidine 5'-diphospho)-2-C-methyl-D-erythritol + ATP => 2-phospho-4-(cytidine 5'-diphospho)-2-C-methyl-D-erythritol + ADP + H+ in the cytosol. 4-(cytidine 5'-diphospho)-2-C-methyl-D-erythritol kinase (EC 2.7.1.148), encoded by WP_005291288.1.
- 2-phospho-4-(cytidine 5'-diphospho)-2-C-methyl-D-erythritol => 2-C-methyl-D-erythritol 2,4-cyclodiphosphate + CMP in the cytosol. 2-C-methyl-D-erythritol 2,4-cyclodiphosphate synthase (EC 4.6.1.12), encoded by WP_005288579.1.
- 2-C-methyl-D-erythritol 2,4-cyclodiphosphate + Nicotinamide adenine dinucleotide - reduced => 1-hydroxy-2-methyl-2-(E)-butenyl 4-diphosphate + H2O + Nicotinamide adenine dinucleotide in the cytosol. 2C-methyl-D-erythritol 2,4 cyclodiphosphate dehydratase, encoded by WP_005289697.1.
- H+ + 1-hydroxy-2-methyl-2-(E)-butenyl 4-diphosphate + Nicotinamide adenine dinucleotide - reduced => Dimethylallyl diphosphate + H2O + Nicotinamide adenine dinucleotide in the cytosol. 1-hydroxy-2-methyl-2-(E)-butenyl 4-diphosphate reductase (dmpp) (EC 1.17.1.2), encoded by WP_005290323.1 or WP_005291066.1.
- Dimethylallyl diphosphate + Isopentenyl diphosphate => Geranyl diphosphate + Diphosphate in the cytosol. Dimethylallyltranstransferase (EC 2.5.1.1), encoded by WP_005289540.1 or WP_040423425.1.
- Geranyl diphosphate + Isopentenyl diphosphate => Farnesyl diphosphate + Diphosphate in the cytosol. Geranyltranstransferase (EC 2.5.1.10), encoded by WP_005289540.1 or WP_040423425.1 or WP_040424214.1 or WP_040424585.1.
- Farnesyl diphosphate + 5 Isopentenyl diphosphate => All-trans-Octaprenyl diphosphate + 5 Diphosphate in the cytosol. Octaprenyl pyrophosphate synthase (EC 2.5.1.90), encoded by WP_040423425.1.
- 1,4-Dihydroxy-2-naphthoate + All-trans-Octaprenyl diphosphate => 2-Demethylmenaquinone 8 + CO2 + H+ + Diphosphate in the cytosol. 1,4-dihydroxy-2-naphthoate octaprenyltransferase, encoded by WP_050748849.1.
- 2-Demethylmenaquinone 8 + S-Adenosyl-L-methionine => S-Adenosyl-L-homocysteine + H+ + Menaquinone 8 in the cytosol. S-adenosylmethione:2-demethylmenaquinone methyltransferase, encoded by WP_005287838.1.
- Isopentenyl diphosphate <=> Dimethylallyl diphosphate in the cytosol. Isopentenyl-diphosphate D-isomerase (EC 5.3.3.2), encoded by WP_005289304.1.
- H+ + 1-hydroxy-2-methyl-2-(E)-butenyl 4-diphosphate + Nicotinamide adenine dinucleotide - reduced => H2O + Isopentenyl diphosphate + Nicotinamide adenine dinucleotide in the cytosol. 1-hydroxy-2-methyl-2-(E)-butenyl 4-diphosphate reductase (ipdp) (EC 1.17.1.2), encoded by WP_005290323.1 or WP_005291066.1.
- 1-deoxy-D-xylulose 5-phosphate + Nicotinamide adenine dinucleotide + O-Phospho-4-hydroxy-L-threonine => CO2 + H+ + 2 H2O + Nicotinamide adenine dinucleotide - reduced + Pyridoxine 5'-phosphate + Phosphate in the cytosol. Pyridoxine 5'-phosphate synthase, no gene assigned.
- H2O + Pyridoxine 5'-phosphate => Phosphate + Pyridoxine in the cytosol. Pyridoxine 5-phosphate phosphatase (EC 3.1.3.74), encoded by WP_005289342.1 or WP_005291261.1.
- ATP + Pyridoxine => ADP + H+ + Pyridoxine 5'-phosphate in the cytosol. Pyridoxine kinase (EC 2.7.1.35), no gene assigned.
- ATP + L-Cysteine + 1-deoxy-D-xylulose 5-phosphate + L-Tyrosine => 4-Methyl-5-(2-phosphoethyl)-thiazole + L-Alanine + AMP + CO2 + H+ + H2O + Diphosphate + 4-Hydroxy-benzyl alcohol in the cytosol. Thiazole phosphate synthesis, encoded by WP_005291547.1 or WP_005291553.1.
- 2-Methyl-4-amino-5-hydroxymethylpyrimidine diphosphate + 4-Methyl-5-(2-phosphoethyl)-thiazole + H+ => Diphosphate + Thiamin monophosphate in the cytosol. Thiamine-phosphate diphosphorylase (EC 2.5.1.3), encoded by WP_005291530.1.
- ATP + Thiamin monophosphate => ADP + Thiamine diphosphate in the cytosol. Thiamine-phosphate kinase (EC 2.7.4.16), encoded by WP_005290370.1.
- 2-Oxoglutarate + H+ + Thiamine diphosphate => CO2 + Succinate semialdehyde-thiamin diphosphate anion in the cytosol. 2-oxoglutarate decarboxylase (EC 4.1.1.71), encoded by WP_005286848.1.
- Isochorismate + Succinate semialdehyde-thiamin diphosphate anion => 2-Succinyl-6-hydroxy-2,4-cyclohexadiene-1-carboxylate + Pyruvate + Thiamine diphosphate in the cytosol. 2-succinyl-6-hydroxy-2,4-cyclohexadiene 1-carboxylate synthase, encoded by WP_005286848.1.
- 2-Succinyl-6-hydroxy-2,4-cyclohexadiene-1-carboxylate => H2O + O-Succinylbenzoate in the cytosol. O-succinylbenzoate-CoA synthase (EC 4.2.1.113), encoded by WP_005286857.1.
- ATP + Coenzyme A + O-Succinylbenzoate => AMP + Diphosphate + O-Succinylbenzoyl-CoA in the cytosol. O-succinylbenzoate-CoA ligase (EC 6.2.1.26), encoded by WP_005286880.1.
- O-Succinylbenzoyl-CoA => Coenzyme A + 1,4-Dihydroxy-2-naphthoate in the cytosol. Naphthoate synthase (EC 4.1.3.36), encoded by WP_005286867.1.
- H2O + Thiamine diphosphate => H+ + Phosphate + Thiamin monophosphate in the cytosol. Thiamin pyrophosphatase (EC 3.6.1.15), encoded by WP_005287738.1.
- 5-amino-1-(5-phospho-D-ribosyl)imidazole + H2O => 4-Amino-2-methyl-5-phosphomethylpyrimidine + 2 Formate + 4 H+ in the cytosol. 4-amino-2-methyl-5-phosphomethylpyrimidine synthetase, encoded by WP_005291519.1.
- 4-Amino-2-methyl-5-phosphomethylpyrimidine + ATP => 2-Methyl-4-amino-5-hydroxymethylpyrimidine diphosphate + ADP in the cytosol. Phosphomethylpyrimidine kinase (EC 2.7.4.7), encoded by WP_005286727.1 or WP_005287660.1.
- 2-Methyl-4-amino-5-hydroxymethylpyrimidine diphosphate + H2O => 4-Amino-2-methyl-5-phosphomethylpyrimidine + H+ + Phosphate in the cytosol. 2-Methyl-4-amino-5-hydroxymethylpyrimidine diphosphatase, encoded by WP_005287738.1.
- 5-amino-1-(5-phospho-D-ribosyl)imidazole + H2O + Nicotinamide adenine dinucleotide => 4-Amino-2-methyl-5-phosphomethylpyrimidine + 2 Formate + 3 H+ + Nicotinamide adenine dinucleotide - reduced in the cytosol. 4-amino-2-methyl-5-phosphomethylpyrimidine synthetase, encoded by WP_005291519.1.
- L-Aspartate + Fumarate => H+ + Iminoaspartate + Succinate in the cytosol. L-aspartate oxidase (EC 1.5.99), no gene assigned.
- Dihydroxyacetone phosphate + Iminoaspartate => 2 H2O + Phosphate + Quinolinate in the cytosol. Quinolinate synthase (EC 2.5.1.72), encoded by WP_005290456.1.
- 2 H+ + 5-Phospho-alpha-D-ribose 1-diphosphate + Quinolinate => CO2 + Nicotinate D-ribonucleotide + Diphosphate in the cytosol. Nicotinate-nucleotide diphosphorylase (carboxylating) (EC 2.4.2.19), encoded by WP_005290458.1.
- L-Cysteine + Dethiobiotin => L-Alanine + Biotin + 2 H+ in the cytosol. Biotin synthase (ala-L producing), encoded by WP_005286401.1.
- Dethiobiotin + 2 Sulfur <=> Biotin + Hydrogen sulfide in the cytosol. Biotin synthase (EC 2.8.1.6), encoded by WP_005286401.1.
- D-Ribulose 5-phosphate => 3,4-dihydroxy-2-butanone 4-phosphate + Formate + H+ in the cytosol. 3,4-Dihydroxy-2-butanone-4-phosphate synthase (EC 4.1.99.12), encoded by WP_040423474.1.
- 4-(1-D-Ribitylamino)-5-aminouracil + 3,4-dihydroxy-2-butanone 4-phosphate => 6,7-Dimethyl-8-(1-D-ribityl)lumazine + 2 H2O + Phosphate in the cytosol. Riboflavin synthase (EC 2.5.1.78), encoded by WP_005290035.1 and WP_005290037.1.
- 2 6,7-Dimethyl-8-(1-D-ribityl)lumazine => 4-(1-D-Ribitylamino)-5-aminouracil + Riboflavin in the cytosol. Riboflavin synthase (EC 2.5.1.9), encoded by WP_005290035.1 and WP_005290037.1.
- ATP + Riboflavin => ADP + FMN + H+ in the cytosol. Riboflavin kinase (EC 2.7.1.26), encoded by WP_005289744.1.
- ATP + FMN + H+ => Flavin adenine dinucleotide oxidized + Diphosphate in the cytosol. FMN adenylyltransferase (EC 2.7.7.2), encoded by WP_005289744.1.
- FMN + H+ + Nicotinamide adenine dinucleotide phosphate - reduced => Reduced FMN + Nicotinamide adenine dinucleotide phosphate in the cytosol. FMN reductase (EC 1.5.1.39), encoded by WP_005291198.1.
- D-Erythrose 4-phosphate + H2O + Nicotinamide adenine dinucleotide <=> 4-Phospho-D-erythronate + 2 H+ + Nicotinamide adenine dinucleotide - reduced in the cytosol. Erythrose 4-phosphate dehydrogenase (EC 1.2.1.72), no gene assigned.
- 4-Phospho-D-erythronate + Nicotinamide adenine dinucleotide <=> H+ + Nicotinamide adenine dinucleotide - reduced + 2-Oxo-3-hydroxy-4-phosphobutanoate in the cytosol. Erythronate 4-phosphate (4per) dehydrogenase (EC 1.1.1.290), no gene assigned.
- L-Glutamate + 2-Oxo-3-hydroxy-4-phosphobutanoate <=> 2-Oxoglutarate + O-Phospho-4-hydroxy-L-threonine in the cytosol. O-Phospho-4-hydroxy-L-threonine:2-oxoglutarate aminotransferase (EC 2.6.1.52), encoded by WP_005291447.1.
- Flavin adenine dinucleotide reduced + 2 Fe3+ => Flavin adenine dinucleotide oxidized + 2 Fe2+ + 2 H+ in the cytosol. Fe(III) reduction, no gene assigned.
- Fe2+ + Protoporphyrin => 2 H+ + Protoheme in the cytosol. Ferrochelatase (EC 4.99.1.1), encoded by WP_005290109.1.
- Flavin adenine dinucleotide reduced + 2 Fe2+ + 2 IscS with bound sulfur + IscU with bound [2Fe-2S] cluster => Flavin adenine dinucleotide oxidized + 6 H+ + 2 IscS sulfur acceptor protein + IscU with two bound [2Fe-2S] clusters in the cytosol. ISC [2Fe-2S] Synthesis II, no gene assigned.
- L-Cysteine + IscS sulfur acceptor protein => L-Alanine + IscS with bound sulfur in the cytosol. ISC Cysteine desulfuration, encoded by WP_005290520.1.
- [2Fe-1S] desulfurated iron-sulfur cluster + IscS with bound sulfur + IscU scaffold protein => 4 H+ + IscS sulfur acceptor protein + IscU with bound [2Fe-2S] cluster in the cytosol. ISC [2Fe-2S] regeneration, no gene assigned.
- Flavin adenine dinucleotide reduced + 2 H+ + IscU with two bound [2Fe-2S] clusters => Flavin adenine dinucleotide oxidized + IscU with bound [4Fe-4S] cluster in the cytosol. ISC [4Fe-4S] Reduction, encoded by WP_005290083.1.
- 4 H+ + IscU with bound [4Fe-4S] cluster => [4Fe-4S] iron-sulfur cluster + IscU scaffold protein in the cytosol. ISC [4Fe-4S] Transfer, encoded by WP_005289494.1 and WP_005290083.1.
- [4Fe-4S] iron-sulfur cluster + 2 S-Adenosyl-L-methionine + H+ + Nicotinamide adenine dinucleotide + Octanoate (protein bound) => [2Fe-2S] iron-sulfur cluster + 2 5'-Deoxyadenosine + 2 Fe2+ + Lipoate (protein bound) + 2 L-Methionine + Nicotinamide adenine dinucleotide - reduced in the cytosol. Lipoate synthase, encoded by WP_050748797.1.
- [2Fe-2S] iron-sulfur cluster + S-Adenosyl-L-methionine + Dethiobiotin => [2Fe-1S] desulfurated iron-sulfur cluster + Biotin + 5'-Deoxyadenosine + H+ + L-Methionine in the cytosol. Biotin synthase, no gene assigned.
- 5'-Deoxyadenosine + H2O => 5'-deoxyribose + Adenine in the cytosol. 5'-deoxyadenosine nuclosidase, no gene assigned.
- Fe2+ + Sirohydrochlorin => 3 H+ + Siroheme in the cytosol. Sirohydrochlorin ferrochelatase (EC 4.99.1.4), encoded by WP_005289711.1.
- Oxidized glutathione + H+ + Nicotinamide adenine dinucleotide phosphate - reduced <=> 2 Reduced glutathione + Nicotinamide adenine dinucleotide phosphate in the cytosol. Glutathione oxidoreductase (EC 1.8.1.7), encoded by WP_005289703.1.
- GTP + H2O => 2-Amino-4-hydroxy-6-(erythro-1,2,3-trihydroxypropyl)dihydropteridine triphosphate + Formate + H+ in the cytosol. GTP cyclohydrolase I (EC 3.5.4.16), encoded by WP_083770347.1.
- 2-Amino-4-hydroxy-6-(erythro-1,2,3-trihydroxypropyl)dihydropteridine triphosphate + H2O => Dihydroneopterin monophosphate + H+ + Diphosphate in the cytosol. Dihydroneopterin triphosphate pyrophosphatase (EC 3.6.1.67), encoded by WP_005286046.1 or WP_005290691.1 or WP_005290946.1.
- Dihydroneopterin monophosphate + H2O => Dihydroneopterin + Phosphate in the cytosol. Dihydroneopterin monophosphate dephosphorylase (EC 3.6.1.-), encoded by WP_005286046.1 or WP_005287230.1 or WP_005290946.1.
- Dihydroneopterin <=> 6-hydroxymethyl dihydropterin + Glycolaldehyde in the cytosol. Dihydroneopterin aldolase reversible (EC 4.1.2.25), encoded by WP_005288524.1.
- 6-hydroxymethyl dihydropterin + ATP => 6-hydroxymethyl-dihydropterin pyrophosphate + AMP + H+ in the cytosol. 6-hydroxymethyl-dihydropterin pyrophosphokinase (EC 2.7.6.3), no gene assigned.
- GTP + 3 H2O => 2,5-Diamino-6-(ribosylamino)-4-(3H)-pyrimidinone 5'-phosphate + Formate + 2 H+ + Diphosphate in the cytosol. GTP cyclohydrolase II (25drapp) (EC 3.5.4.25), encoded by WP_040423474.1.
- 2,5-Diamino-6-(ribosylamino)-4-(3H)-pyrimidinone 5'-phosphate + H+ + H2O => 5-Amino-6-(5'-phosphoribosylamino)uracil + Ammonium in the cytosol. Diaminohydroxyphosphoribosylaminopryrimidine deaminase (25drapp) (EC 3.5.4.26), encoded by WP_005290034.1.
- 5-Amino-6-(5'-phosphoribosylamino)uracil + H+ + Nicotinamide adenine dinucleotide phosphate - reduced => 5-Amino-6-(5'-phosphoribitylamino)uracil + Nicotinamide adenine dinucleotide phosphate in the cytosol. 5-amino-6-(5-phosphoribosylamino)uracil reductase (EC 1.1.1.193), encoded by WP_040424407.1.
- 5-Amino-6-(5'-phosphoribitylamino)uracil + H2O => 4-(1-D-Ribitylamino)-5-aminouracil + Phosphate in the cytosol. Pyrimidine phosphatase (EC 3.1.3.-), no gene assigned.
- ATP + GTP => AMP + Guanosine 3'-diphosphate 5'-triphosphate + H+ in the cytosol. GTP diphosphokinase (EC 2.7.6.5), encoded by WP_005289930.1.
- Guanosine 3'-diphosphate 5'-triphosphate + H2O => GTP + Diphosphate in the cytosol. Guanosine 3'-diphosphate 5'-triphosphate 3'-diphosphatase (EC 3.1.7.2), no gene assigned.
- 4-Amino-5-hydroxymethyl-2-methylpyrimidine + ATP => 4-Amino-2-methyl-5-phosphomethylpyrimidine + ADP + H+ in the cytosol. Hydroxymethylpyrimidine kinase (ATP) (EC 2.7.1.49), encoded by WP_005286727.1 or WP_005287660.1.
- Chorismate <=> Isochorismate in the cytosol. Isochorismate synthase (EC 5.4.4.2), encoded by WP_040423755.1.
- H2O + Isochorismate => 2,3-Dihydro-2,3-dihydroxybenzoate + Pyruvate in the cytosol. Isochorismatase (EC 3.3.2.1), no gene assigned.
- 2,3-Dihydro-2,3-dihydroxybenzoate + Nicotinamide adenine dinucleotide <=> 2,3-Dihydroxybenzoate + H+ + Nicotinamide adenine dinucleotide - reduced in the cytosol. 2,3-dihydro-2,3-dihydroxybenzoate dehydrogenase (EC 1.3.1.28), encoded by WP_005288985.1.
- 2,3-Dihydroxybenzoate + ATP + H+ => (2,3-Dihydroxybenzoyl)adenylate + Diphosphate in the cytosol. 2,3-dihydroxybenzoate adenylate synthase (EC 2.7.7.58), no gene assigned.
- 3 (2,3-Dihydroxybenzoyl)adenylate + 3 L-seryl-AMP => 6 AMP + Enterochelin + 6 H+ in the cytosol. Enterochelin synthase, no gene assigned.
- H+ + Octanoyl-ACP (n-C8:0ACP) => Acyl carrier protein + Octanoate (protein bound) in the cytosol. Lipoyl(octanoyl) transferase, encoded by WP_005289474.1.
- 3-Methyl-2-oxobutanoate + H2O + 5,10-Methylenetetrahydrofolate => 2-Dehydropantoate + 5,6,7,8-Tetrahydrofolate in the cytosol. 3-methyl-2-oxobutanoate hydroxymethyltransferase (EC 2.1.2.11), encoded by WP_005291422.1.
- 2-Dehydropantoate + H+ + Nicotinamide adenine dinucleotide phosphate - reduced => Nicotinamide adenine dinucleotide phosphate + (R)-Pantoate in the cytosol. 2-dehydropantoate 2-reductase (EC 1.1.1.169), no gene assigned.
- Beta-Alanine + ATP + (R)-Pantoate => AMP + H+ + (R)-Pantothenate + Diphosphate in the cytosol. Pantothenate synthase (EC 6.3.2.1), encoded by WP_005291427.1.
- ATP + (R)-Pantothenate => D-4'-Phosphopantothenate + ADP + H+ in the cytosol. Pantothenate kinase (EC 2.7.1.33), encoded by WP_040424583.1.
- D-4'-Phosphopantothenate + CTP + L-Cysteine => N-((R)-4-Phosphopantothenoyl)-L-cysteine + CMP + H+ + Diphosphate in the cytosol. Phosphopantothenate-cysteine ligase (EC 6.3.2.5), encoded by WP_005290022.1.
- N-((R)-4-Phosphopantothenoyl)-L-cysteine + H+ => CO2 + Pantetheine 4'-phosphate in the cytosol. Phosphopantothenoylcysteine decarboxylase (EC 4.1.1.36), encoded by WP_005290022.1.
- ATP + H+ + Pantetheine 4'-phosphate => Dephospho-CoA + Diphosphate in the cytosol. Pantetheine-phosphate adenylyltransferase (EC 2.7.7.3), encoded by WP_005290363.1.
- ATP + Dephospho-CoA => ADP + Coenzyme A + H+ in the cytosol. Dephospho-CoA kinase (EC 2.7.1.24), encoded by WP_005290316.1.
- H2O + Nicotinamide adenine dinucleotide => AMP + 2 H+ + NMN in the cytosol. NAD diphosphatase (EC 3.6.1.9), encoded by WP_005290488.1.
- ATP + H+ + NMN => Nicotinamide adenine dinucleotide + Diphosphate in the cytosol. Nicotinamide-nucleotide adenylyltransferase (EC 2.7.7.18), no gene assigned.
- ATP + Nicotinamide adenine dinucleotide => ADP + H+ + Nicotinamide adenine dinucleotide phosphate in the cytosol. NAD kinase (EC 2.7.1.23), encoded by WP_005290249.1.
- H2O + Nicotinamide adenine dinucleotide => ADPribose + H+ + Nicotinamide in the cytosol. NAD nucleosidase (EC 3.5.1.-), no gene assigned.
- H2O + Nicotinamide => Nicotinate + Ammonium in the cytosol. Nicotinamidase (EC 3.5.1.19), encoded by WP_005288969.1.
- ATP + H2O + Nicotinate + 5-Phospho-alpha-D-ribose 1-diphosphate => ADP + Nicotinate D-ribonucleotide + Phosphate + Diphosphate in the cytosol. Nicotinic acid mononucleotide pyrophosphorylase (EC 6.3.4.21), encoded by WP_005288924.1.
- ATP + Deamino-NAD+ + Ammonium => AMP + H+ + Nicotinamide adenine dinucleotide + Diphosphate in the cytosol. NAD synthase (nh3) (EC 6.3.1.5), encoded by WP_040423520.1.
- ATP + H+ + L-Serine <=> Diphosphate + L-seryl-AMP in the cytosol. (L-seryl)adenylate synthase, encoded by WP_005290562.1.
- Coproporphyrinogen III + 2 H+ + O2 => 2 CO2 + 2 H2O + Protoporphyrinogen IX in the cytosol. Coproporphyrinogen oxidase (O2 required) (EC 1.3.3.3), encoded by WP_005289326.1.
- 1.5 O2 + Protoporphyrinogen IX => 3 H2O + Protoporphyrin in the cytosol. Protoporphyrinogen oxidase (aerobic) (EC 1.3.3.4), encoded by WP_005286950.1 or WP_005290570.1.
- L-Glutamate 1-semialdehyde <=> 5-Amino-4-oxopentanoate in the cytosol. Glutamate-1-semialdehyde aminotransferase (EC 5.4.3.8), encoded by WP_005286920.1.
- 2 5-Amino-4-oxopentanoate => H+ + 2 H2O + Porphobilinogen in the cytosol. Porphobilinogen synthase (EC 4.2.1.24), encoded by WP_083770223.1.
- H2O + 4 Porphobilinogen => Hydroxymethylbilane + 4 Ammonium in the cytosol. Hydroxymethylbilane synthase (EC 4.3.1.8), encoded by WP_005286975.1.
- Hydroxymethylbilane => H2O + Uroporphyrinogen III in the cytosol. Uroporphyrinogen-III synthase (EC 4.2.1.75), encoded by WP_005286973.1.
- 2 S-Adenosyl-L-methionine + Uroporphyrinogen III => 2 S-Adenosyl-L-homocysteine + Dihydrosirohydrochlorin + H+ in the cytosol. Uroporphyrinogen methyltransferase (EC 2.1.1.107), encoded by WP_005289711.1.
- Dihydrosirohydrochlorin + Nicotinamide adenine dinucleotide => H+ + Nicotinamide adenine dinucleotide - reduced + Sirohydrochlorin in the cytosol. Sirohydrochlorin dehydrogenase (NAD) (EC 1.3.1.76), encoded by WP_005289711.1.
- Dihydrosirohydrochlorin + Nicotinamide adenine dinucleotide => H+ + Nicotinamide adenine dinucleotide - reduced + Sirohydrochlorin 2 in the cytosol. SHCHD3, encoded by WP_005289711.1.
- 4 H+ + Uroporphyrinogen III => 4 CO2 + Coproporphyrinogen III in the cytosol. Uroporphyrinogen decarboxylase (uroporphyrinogen III) (EC 4.1.1.37), encoded by WP_005286959.1.
- L-Glutamyl-tRNA(Glu) + H+ + Nicotinamide adenine dinucleotide phosphate - reduced => L-Glutamate 1-semialdehyde + Nicotinamide adenine dinucleotide phosphate + TRNA (Glu) in the cytosol. Glutamyl-tRNA reductase (EC 1.2.1.70), encoded by WP_005286977.1.
- ATP + L-Glutamate + TRNA (Glu) => AMP + L-Glutamyl-tRNA(Glu) + Diphosphate in the cytosol. Glutamyl-tRNA synthetase (EC 6.1.1.24), encoded by WP_005287324.1.
- ATP + Pyridoxal => ADP + H+ + Pyridoxal 5'-phosphate in the cytosol. Pyridoxal kinase (EC 2.7.1.35), no gene assigned.
- H2O + Pyridoxal 5'-phosphate => Phosphate + Pyridoxal in the cytosol. Pyridoxal 5-phosphate phosphatase (EC 3.1.3.74), encoded by WP_005289342.1 or WP_005291261.1.